A KEGG organism pathway
Organism: Thermus brockianus (Prokaryotes > Bacteria > Deinococcota > Thermus)
Derived from the reference map by orthology, which does not show that the pathway is active here.

[Reaction sequence 1 (genes listed for only part of it)]
(1) Glycine => L-Serine. 5,10-Methylenetetrahydrofolate + Glycine + H2O <=> Tetrahydrofolate + L-Serine (R00945, EC 2.1.2.1). Catalysed by glycine hydroxymethyltransferase: glyA (A0O31_00740).
(2) L-Serine => Hydroxypyruvate. L-Serine + Glyoxylate <=> Hydroxypyruvate + Glycine (R00588, EC 2.6.1.45). Catalysed by alanine-glyoxylate transaminase / serine-glyoxylate transaminase / serine-pyruvate transaminase: A0O31_01334.
(3) Hydroxypyruvate => D-Glycerate. Reaction R01388. No gene is listed for this step.
(4) D-Glycerate => 2-Phospho-D-glycerate. D-Glycerate + ATP <=> 2-Phospho-D-glycerate + ADP (R08572, EC 2.7.1.165). Catalysed by glycerate 2-kinase: A0O31_01903.
(5) 2-Phospho-D-glycerate <=> Phosphoenolpyruvate. 2-Phospho-D-glycerate <=> Phosphoenolpyruvate + H2O (R00658, EC 4.2.1.11). Catalysed by enolase 1/2/3: eno (A0O31_01143).
(6) Phosphoenolpyruvate => Oxaloacetate. Reaction R00345. No gene is listed for this step.
(7) Oxaloacetate => (S)-Malate. (S)-Malate + NAD+ <=> Oxaloacetate + NADH + H+ (R00342, EC 1.1.1.37). Catalysed by malate dehydrogenase: A0O31_01698.
(8) (S)-Malate => L-Malyl-CoA. Reaction R01256. No gene is listed for this step.
(9) L-Malyl-CoA => Glyoxylate. Reaction R00473. No gene is listed for this step.
(10) Glyoxylate => Glycine. Reaction R00588 (A0O31_01334), as in step 2 of reaction sequence 1.

[Reaction sequence 2 (genes listed for only part of it)]
(1) 3-Phospho-D-glycerate => 3-Phosphonooxypyruvate. 3-Phospho-D-glycerate + NAD+ <=> 3-Phosphonooxypyruvate + NADH + H+ (R01513, EC 1.1.1.95). Catalysed by D-3-phosphoglycerate dehydrogenase / 2-oxoglutarate reductase: A0O31_00131.
(2) 3-Phosphonooxypyruvate => O-Phospho-L-serine. Reaction R04173. No gene is listed for this step.
(3) O-Phospho-L-serine => L-Serine. O-Phospho-L-serine + H2O <=> L-Serine + Orthophosphate (R00582, EC 3.1.3.3). Catalysed by phosphoserine phosphatase: A0O31_00816.

[Reaction sequence 3 (genes listed for only part of it)]
(1) D-Ribulose 5-phosphate + Formaldehyde => D-arabino-Hex-3-ulose 6-phosphate. Reaction R05338. No gene is listed for this step.
(2) D-arabino-Hex-3-ulose 6-phosphate => D-Fructose 6-phosphate. Reaction R05339. No gene is listed for this step.
(3) D-Fructose 6-phosphate => D-Fructose 1,6-bisphosphate. ATP + D-Fructose 6-phosphate <=> ADP + D-Fructose 1,6-bisphosphate (R00756, EC 2.7.1.11). Catalysed by 6-phosphofructokinase 1: pfkA (A0O31_01157).
(4) D-Fructose 1,6-bisphosphate <=> D-Glyceraldehyde 3-phosphate. D-Fructose 1,6-bisphosphate <=> Glycerone phosphate + D-Glyceraldehyde 3-phosphate (R01068, EC 4.1.2.13). Catalysed by fructose 1,6-bisphosphate aldolase/phosphatase: A0O31_00042; fructose-bisphosphate aldolase, class II: A0O31_01319.

[Further reactions]
- Acetate <=> Acetyl-CoA. ATP + Acetate + CoA <=> AMP + Diphosphate + Acetyl-CoA (R00235, EC 6.2.1.1). Catalysed by acetyl-CoA synthetase: A0O31_01743, A0O31_00325.
- (2R)-O-Phospho-3-sulfolactate => (2R)-3-Sulfolactate. (2R)-O-Phospho-3-sulfolactate + H2O <=> (2R)-3-Sulfolactate + Orthophosphate (R05789, EC 3.1.3.71). Catalysed by 2-phosphosulfolactate phosphatase: A0O31_01914.
- (2R)-3-Sulfolactate => 3-Sulfopyruvate. (2R)-3-Sulfolactate + NAD+ <=> 3-Sulfopyruvate + NADH + H+ (R07136, EC 1.1.1.37). Catalysed by malate dehydrogenase: A0O31_01698.
- D-Fructose 1,6-bisphosphate => D-Fructose 6-phosphate. D-Fructose 1,6-bisphosphate + H2O <=> D-Fructose 6-phosphate + Orthophosphate (R00762, EC 3.1.3.11). Catalysed by fructose 1,6-bisphosphate aldolase/phosphatase: A0O31_00042; fructose-1,6-bisphosphatase II: glpX (A0O31_00522).
- L-Serine => 5,10-Methylenetetrahydromethanopterin. L-Serine + 5,6,7,8-Tetrahydromethanopterin <=> 5,10-Methylenetetrahydromethanopterin + Glycine + H2O (R09099, EC 2.1.2.1). Catalysed by glycine hydroxymethyltransferase: glyA.
- 2-Phospho-D-glycerate <=> 3-Phospho-D-glycerate (R01518, EC 5.4.2.11, 5.4.2.12). Catalysed by 2,3-bisphosphoglycerate-dependent phosphoglycerate mutase: A0O31_00728, A0O31_02569; 2,3-bisphosphoglycerate-independent phosphoglycerate mutase: A0O31_00525.
- Formate => CO2. Formate + NAD+ <=> H+ + CO2 + NADH (R00519, EC 1.17.1.9). Catalysed by formate dehydrogenase beta subunit: A0O31_00025.
- Pyruvate => Phosphoenolpyruvate. ATP + Pyruvate + H2O <=> AMP + Phosphoenolpyruvate + Orthophosphate (R00199, EC 2.7.9.2). Catalysed by pyruvate, water dikinase: A0O31_00782.
- (R)-(Homo)2-citrate => cis-(Homo)2-aconitate. (R)-(Homo)2-citrate <=> cis-(Homo)2-aconitate + H2O (R10392, EC 4.2.1.114). Catalysed by methanogen homoaconitase large subunit: A0O31_00874; methanogen homoaconitase small subunit: A0O31_00873.
- cis-(Homo)2-aconitate => (-)-threo-Iso(homo)2-citrate. cis-(Homo)2-aconitate + H2O <=> (-)-threo-Iso(homo)2-citrate (R10393, EC 4.2.1.114). Catalysed by methanogen homoaconitase large subunit: A0O31_00874; methanogen homoaconitase small subunit: A0O31_00873.
- (R)-(Homo)3-citrate => cis-(Homo)3-aconitate. (R)-(Homo)3-citrate <=> cis-(Homo)3-aconitate + H2O (R10395, EC 4.2.1.114). Catalysed by methanogen homoaconitase large subunit: A0O31_00874; methanogen homoaconitase small subunit: A0O31_00873.
- cis-(Homo)3-aconitate => (-)-threo-Iso(homo)3-citrate. cis-(Homo)3-aconitate + H2O <=> (-)-threo-Iso(homo)3-citrate (R10396, EC 4.2.1.114). Catalysed by methanogen homoaconitase large subunit: A0O31_00874; methanogen homoaconitase small subunit: A0O31_00873.

The pathway described above: Methane metabolism - Thermus brockianus
KEGG pathway tbc00680
Class: Metabolism > Energy metabolism
